luteolin biosynthesis

Organism: Lactuca sativa
Source: LettuceCyc enzyme list, placed on PMN pathways by enzyme name (computationally predicted pathway/genome database)

Steps:
1. (2S)-naringenin + 2-oxoglutarate + dioxygen => apigenin + succinate + CO2 + H2O + H+ (EC 1.14.11.22; RXN-7686)
   enzyme: flavone synthase, encoded by LSAT_1_V5_GN_9_70860
2. (2S)-naringenin + dioxygen + NADPH => apigenin + NADP+ + 2 H2O (EC 1.14.13; RXN-7650)
   enzyme: flavone synthase, encoded by LSAT_1_V5_GN_9_70860
3. apigenin + a reduced [NADPH-hemoprotein reductase] + dioxygen => luteolin + an oxidized [NADPH-hemoprotein reductase] + H2O (EC 1.14.14.82; RXN66-587)
   no enzyme is linked to this step in the database
   follows step 1
4. (2S)-naringenin + dioxygen + NADPH => (2S)-eriodictyol + NADP+ + H2O (EC 1.14.14.82; RXN-7652)
   enzyme: flavonoid 3'-monooxygenase, encoded by LSAT_1_V5_GN_4_3360, LSAT_1_V5_GN_4_171301, LSAT_1_V5_GN_5_22780, LSAT_1_V5_GN_5_23101, LSAT_1_V5_GN_5_136321, LSAT_1_V5_GN_5_22340, LSAT_1_V5_GN_7_561, LSAT_1_V5_GN_1_16981, LSAT_1_V5_GN_1_14641
5. (2S)-eriodictyol + 2-oxoglutarate + dioxygen => luteolin + succinate + CO2 + H2O (EC 1.14.11.22; RXN-7687)
   enzyme: flavone synthase, encoded by LSAT_1_V5_GN_9_70860
6. H+ + (2S)-eriodictyol + NADPH + dioxygen => luteolin + NADP+ + 2 H2O (EC 1.14.13; RXN-7653)
   enzyme: flavone synthase, encoded by LSAT_1_V5_GN_9_70860
   follows step 4

Genes (10): LSAT_1_V5_GN_9_70860, LSAT_1_V5_GN_4_3360, LSAT_1_V5_GN_4_171301, LSAT_1_V5_GN_5_22780, LSAT_1_V5_GN_5_23101, LSAT_1_V5_GN_5_136321, LSAT_1_V5_GN_5_22340, LSAT_1_V5_GN_7_561, LSAT_1_V5_GN_1_16981, LSAT_1_V5_GN_1_14641

Identifier: PWY-5060
Pathway class: Flavone Biosynthesis
Linked pathways: (2S)-naringenin -> flavonoid biosynthesis
Evidence in the reference record: experimental
References: PMID 10652133, 3738520, 11130659, 11516175, 16137727, 2221917, 12782296, 11773526

Summary (from the reference record of this pathway):
General background: Flavones such as apigenin and luteolin represent one of the most abundant and important subclasses of the 9000 flavonoids described so far [PMID 10652133]. Flavones belong to the most widespread compounds in plants and have been found in all major land-plant lineages. The biosynthesis of flavones has been studied intensively because of their contribution to unique physiological and developmental processes in plants. Luteolin has a defined role as a signalling molecule involved in the induction and expression of nodulation genes [PMID 3738520]. Flavones in general have been demonstrated to be significantly involved in the evolvement of the preferred attractant for bee pollinators, i.e. blue flower colours which are restricted to the higher developed angiosperm plant families [PMID 11130659]. In addition, flavones possess antioxidative activity [PMID 11516175] frequently employed in the prevention of cancer and coronary heart disease [PMID 16137727]. About the pathway: The oxidation of flavanones to flavones is catalyzed by flavone synthases introducing a double bound between the C atoms 2 and 3 of the C-ring. Interestingly, the biosynthesis of flavone is carried out by two completely different flavone synthases, i.e. flavone synthase I (EC 1.14.11.22) and flavone synthase II. While flavone synthase II (FNS II), a membrane bound cytochrome P450 dependent monooxygenase is found in many plant families the soluble dioxygenase flavone synthase I (FNS I) has only been isolated from members of the Apiacea family to date [PMID 2221917]. FNS I belongs to the family of 2-oxoglutarate-dependent dioxygenases which are involved in many different metabolic processes of plants, bacteria, fungi and animals [PMID 11516175]. Among the five 2-oxoglutarate-dependent enzymes involved in flavonoid biosynthesis (compare flavonol biosynthesis) FNS I is considered highly pathway specific because of its distinct substrate specificity [PMID 12782296]. The flavone synthases I and II catalyze the 2,3-desaturation of the flavanone in one step, i.e. the formation of apigenin from naringnin and luteollin from eriodictyol, respectively (this pathway). Although it had been suggested that FSN I may catalyze a sequential C3 hydroxylation and dehydration a vicinal desaturation without the release of a free intermediate was experimentally verified [PMID 12782296]. The formation of the dihydroxylated B-ring compound luteolin requires an additional hydroxylation step carried out by the cytochrome P450 dependent monooxygenase flavonoid 3'(β)-hydroxylase [PMID 11773526]. The two possible routes leading to luteolin (via eridictyol or apigenin) are displayed in this pathway.
